superpathway of phylloquinol biosynthesis

Organism: Tarenaya hassleriana
Source: SpiderflowerCyc enzyme list, placed on PMN pathways by enzyme name (computationally predicted pathway/genome database)

Reaction steps:
[geranylgeranyl diphosphate biosynthesis]
1. (2E,6E)-farnesyl diphosphate + 3-methylbut-3-en-1-yl diphosphate => geranylgeranyl diphosphate + diphosphate (EC 2.5.1.29; FARNESYLTRANSTRANSFERASE-RXN)
   enzyme: geranylgeranyl diphosphate synthase, encoded by LOC104812299, LOC104813301, LOC104813987, LOC104818103, LOC104819809, LOC104822586, LOC104822600, LOC104804224, LOC104804225, LOC104807556, LOC104810419
[phytyl diphosphate biosynthesis]
2. geranylgeranyl diphosphate + NADPH + H+ => dihydrogeranylgeranyl diphosphate + NADP+ (EC 1.3.1; RXN-7658)
   enzyme: geranylgeranyl diphosphate reductase, encoded by LOC104813881
3. dihydrogeranylgeranyl diphosphate + NADPH + H+ => tetrahydrogeranylgeranyl diphosphate + NADP+ (EC 1.3.1; RXN-7659)
   enzyme: dihydrogeranylgeranyl diphosphate reductase, encoded by LOC104813881
4. tetrahydrogeranylgeranyl diphosphate + NADPH + H+ => phytyl diphosphate + NADP+ (EC 1.3.1; RXN-7660)
   enzyme: tetrahydrogeranylgeranyl diphosphate reductase, encoded by LOC104813881
[2-carboxy-1,4-naphthoquinol biosynthesis]
5. chorismate => isochorismate (EC 5.4.4.2; ISOCHORSYN-RXN)
   enzyme: isochorismate synthase, encoded by LOC104812556, LOC104813869
6. H+ + isochorismate + 2-oxoglutarate => (1R,2S,5S,6S)-2-succinyl-5-enolpyruvyl-6-hydroxycyclohex-3-ene-1-carboxylate + CO2 (EC 2.2.1.9; 2.5.1.64-RXN)
   enzyme: 2-succinyl-5-enolpyruvyl-6-hydroxy-3-cyclohexene-1-carboxylate synthase, encoded by LOC104821983
7. (1R,2S,5S,6S)-2-succinyl-5-enolpyruvyl-6-hydroxycyclohex-3-ene-1-carboxylate => (1R,6R)-6-hydroxy-2-succinylcyclohexa-2,4-diene-1-carboxylate + pyruvate (EC 4.2.99.20; RXN-9310)
   enzyme: (1R,6R)-2-succinyl-6-hydroxy-2,4-cyclohexadiene-1-carboxylate synthase, encoded by LOC104821983
8. (1R,6R)-6-hydroxy-2-succinylcyclohexa-2,4-diene-1-carboxylate => 2-succinylbenzoate + H2O (EC 4.2.1.113; O-SUCCINYLBENZOATE-COA-SYN-RXN)
   enzyme: o-succinylbenzoate synthase, encoded by LOC104821983
9. 2-succinylbenzoate + coenzyme A + ATP => 4-(2'-carboxyphenyl)-4-oxobutyryl-CoA + AMP + diphosphate (EC 6.2.1.26; O-SUCCINYLBENZOATE-COA-LIG-RXN)
   no enzyme is linked to this step in the database
10. H+ + 4-(2'-carboxyphenyl)-4-oxobutyryl-CoA => 1,4-dihydroxy-2-naphthoyl-CoA + H2O (EC 4.1.3.36; NAPHTHOATE-SYN-RXN)
   enzyme: 1,4-dihydroxy-2-naphthoyl-CoA synthase, encoded by LOC104819418
11. 1,4-dihydroxy-2-naphthoyl-CoA + H2O => H+ + 1,4-dihydroxy-2-naphthoate + coenzyme A (EC 3.1.2.28; RXN-9311)
   enzyme: 1,4-dihydroxy-2-naphthoyl-CoA hydrolase, encoded by LOC104818933, LOC104821814, LOC104821983, LOC104802684
[phylloquinol biosynthesis]
12. 1,4-dihydroxy-2-naphthoate + an oxidized electron carrier => 2-carboxy-1,4-naphthoquinone + a reduced two electron carrier (RXN-17066)
   no enzyme is linked to this step in the database
13. 2-carboxy-1,4-naphthoquinone + phytyl diphosphate + H+ => demethylphylloquinone + diphosphate + CO2 (EC 2.5.1.130; RXN-7568)
   enzyme: 1,4-dihydroxy-2-naphthoate phytyltransferase, encoded by LOC104799883
14. demethylphylloquinone + NADPH + H+ => demethylphylloquinol + NADP+ (EC 1.6.5.12; RXN-17007)
   enzyme: demethylphylloquinone dehydrogenase, encoded by LOC104819353
15. S-adenosyl-L-methionine + demethylphylloquinol => phylloquinol + S-adenosyl-L-homocysteine + H+ (EC 2.1.1.329; RXN-7569)
   enzyme: demethylphylloquinol methyltransferase, encoded by LOC104822157, LOC104799915

Genes (23): LOC104812299, LOC104813301, LOC104813987, LOC104818103, LOC104819809, LOC104822586, LOC104822600, LOC104804224, LOC104804225, LOC104807556, LOC104810419, LOC104813881, LOC104812556, LOC104813869, LOC104821983, LOC104819418, LOC104818933, LOC104821814, LOC104802684, LOC104799883, LOC104819353, LOC104822157, LOC104799915

Identifier: PWY-5863
Synonyms: superpathway of phylloquinone biosynthesis
Pathway class: Phylloquinol Biosynthesis
Sub-pathways: geranylgeranyl diphosphate biosynthesis; phytyl diphosphate biosynthesis; 2-carboxy-1,4-naphthoquinol biosynthesis; phylloquinol biosynthesis
Linked pathways: (2E,6E)-farnesyl diphosphate -> trans, trans-farnesyl diphosphate biosynthesis; chorismate -> chorismate biosynthesis I

Summary (from the reference record of this pathway):
General Background: Phylloquinone (vitamin K1, 2-methyl-3-phytyl-1,4-naphthoquinone) acts as the electron transfer cofactor A1 of photosystem I (PS I) in higher plants and cyanobacteria. In non-photosynthetic microbes the very similar compound a menaquinone plays an essential role in several anaerobic electron transport systems [PMID 8626063]. The chemical structure of menaquinone (vitamin K2) exhibits a partly unsaturated side chain consisting most often 7 prenyl units, whereas phylloquinone consists of a mostly saturated phytyl side chain of 4 units [PMID 15686525]. The biosynthesis of phylloquinone was studied in detail in the cyanobacterium Synechocystis sp. PCC 6803 and the genes encoding enzymes of this pathway were identified by comparison with genes encoding enzymes of the menaquinone biosynthetic pathway in Escherichia coli (see menaquinol-8 biosynthesis) [PMID 8626063]. With the isolation and functional confirmation of the homolog genes in Synechocystis encoding for MONOMER-13822, MONOMER-13896 [PMID 10722690], demethylphylloquinol methyltransferase [PMID 11772039], MONOMER-13897 and O-succinylbenzoate synthase, most of the enzymatic steps of the phylloquinone bisoynthesis have been determined and proven to be highly identical with those in the menaquinone biosynthesis. The biosynthesis of certain components of the multienzyme complex PS I (such as phylloquinone) in cyanobacteria and plants have been found to follow analogous routes, including corresponding enzymatic activities, reflecting the phylogenetic origin of PS I in photosynthetic microbes. About this Pathway: The enzymatic steps involved in the biosynthesis of phylloquinone in cyanobacteria and plants are almost identical to the biosynthetic route leading to the microbial complement menaquinone. The discernible step between phylloquinone and menaquinone biosynthesis is the prenylation of 1,4-dihydroxy-2-naphthoate (DHNA). The DHNA phytyltransferase catalyzes the attachment of a C-20 phytyl side chain leading to demethylphylloquinone [PMID 15686525], whereas microbial DHNA prenyltransferases attache a multiprenyl side chain, forming demethylmenaquinones. The length of the side chain varies among different species. It has been found that phylloquinone is not absolutely required for efficient electron transfer in PS I [PMID 10722690]. At least in Synechocystis sp. PCC 6803, benzoquinones such as plastoquinone-9, which usually act as secondary electron acceptors in PS II [PMID 11470786, 15681848], can efficiently replace phylloquinone in the A1-site of PS I as a one-electron cofactor. However, as shown in both Arabidopsis and Synechocystis sp. PCC 6803 mutants, the deficiency of phylloquinone causes distortions in the thylakoid structure of chloroplasts, decreases the content of PS I, and affects the functionality of PS II [PMID 15686525].
